L-threonine biosynthesis in Izhakiella capsodis

Class: Amino-acid biosynthesis. Proteins placed by automatic annotation (unreviewed entries).

Sub-pathway: L-threonine from L-aspartate
Step 1 of 5: aspartate kinase (EC 2.7.2.4). Genes: SAMN05216516_103298 (A0A1I4X5N3)
  L-aspartate + ATP = 4-phospho-L-aspartate + ADP [RHEA:23776]
Step 1 of 5: aspartate kinase (EC 2.7.2.4); homoserine dehydrogenase (EC 1.1.1.3). Genes: SAMN05216516_103169 (A0A1I4X097), SAMN05216516_11198 (A0A1I5ACD4)
  L-aspartate + ATP = 4-phospho-L-aspartate + ADP [RHEA:23776]
  L-homoserine + NAD(+) = L-aspartate 4-semialdehyde + NADH + H(+) [RHEA:15757]
  L-homoserine + NADP(+) = L-aspartate 4-semialdehyde + NADPH + H(+) [RHEA:15761]
Step 2 of 5: aspartate-semialdehyde dehydrogenase (EC 1.2.1.11). Genes: asd (SAMN05216516_10783, A0A1I4YXU7)
  L-aspartate 4-semialdehyde + phosphate + NADP(+) = 4-phospho-L-aspartate + NADPH + H(+) [RHEA:24284]
Step 4 of 5: homoserine kinase (EC 2.7.1.39). Genes: thrB (SAMN05216516_103168, A0A1I4WZK0)
  L-homoserine + ATP = O-phospho-L-homoserine + ADP + H(+) [RHEA:13985]
Step 5 of 5: threonine synthase (EC 4.2.3.1). Genes: SAMN05216516_103167 (A0A1I4WZF4)
  O-phospho-L-homoserine + H2O = L-threonine + phosphate [RHEA:10840]
